Asparagine biosynthesis in Limnobaculum parvum HYN0051

Genome GCF_003096015.2 (Gammaproteobacteria); 2 of 2 orthologous groups present.

- AsnA, Asparagine synthetase A (COG2502; EC 6.3.1.1): HYN51_RS15975 (WP_108900921.1, 329 aa)
- AsnB, Asparagine synthetase B (glutamine-hydrolyzing) (COG0367; EC 6.3.5.4): HYN51_RS09280 (WP_108899778.1, 555 aa)
